Amino sugar and nucleotide sugar metabolism - Brenneria izadpanahii
KEGG pathway biz00520
Organism: Brenneria izadpanahii (Prokaryotes > Bacteria > Enterobacteria > Brenneria)
Projected from a reference pathway through KEGG orthologs, so not all of it need apply to this organism.
Class: Metabolism > Glycan biosynthesis and metabolism

UDP-MurNAc biosynthesis, Fru-6P => UDP-MurNAc (module M00995, complete in this genome)
(1) D-Fructose 6-phosphate => D-Glucosamine 6-phosphate. L-Glutamine + D-Fructose 6-phosphate <=> L-Glutamate + D-Glucosamine 6-phosphate (R00768, EC 2.6.1.16). Catalysed by glutamine---fructose-6-phosphate transaminase (isomerizing): glmS (HC231_23465).
(2) D-Glucosamine 6-phosphate <=> alpha-D-Glucosamine 1-phosphate. alpha-D-Glucosamine 1-phosphate <=> D-Glucosamine 6-phosphate (R02060, EC 5.4.2.10). Catalysed by phosphoglucosamine mutase: glmM (HC231_20315).
(3) alpha-D-Glucosamine 1-phosphate => N-Acetyl-alpha-D-glucosamine 1-phosphate. Acetyl-CoA + alpha-D-Glucosamine 1-phosphate <=> CoA + N-Acetyl-alpha-D-glucosamine 1-phosphate (R05332, EC 2.3.1.157). Catalysed by bifunctional UDP-N-acetylglucosamine pyrophosphorylase / glucosamine-1-phosphate N-acetyltransferase: glmU (HC231_23460).
(4) N-Acetyl-alpha-D-glucosamine 1-phosphate => UDP-N-acetyl-alpha-D-glucosamine. UTP + N-Acetyl-alpha-D-glucosamine 1-phosphate <=> Diphosphate + UDP-N-acetyl-alpha-D-glucosamine (R00416, EC 2.7.7.23). Catalysed by bifunctional UDP-N-acetylglucosamine pyrophosphorylase / glucosamine-1-phosphate N-acetyltransferase: glmU.
(5) UDP-N-acetyl-alpha-D-glucosamine => UDP-N-acetyl-3-(1-carboxyvinyl)-D-glucosamine. Phosphoenolpyruvate + UDP-N-acetyl-alpha-D-glucosamine <=> UDP-N-acetyl-3-(1-carboxyvinyl)-D-glucosamine + Orthophosphate (R00660, EC 2.5.1.7). Catalysed by UDP-N-acetylglucosamine 1-carboxyvinyltransferase: murA (HC231_21915).
(6) UDP-N-acetyl-3-(1-carboxyvinyl)-D-glucosamine => UDP-N-acetylmuramate. UDP-N-acetylmuramate + NAD+ <=> UDP-N-acetyl-3-(1-carboxyvinyl)-D-glucosamine + NADH + H+ (R03191, EC 1.3.1.98). Catalysed by UDP-N-acetylmuramate dehydrogenase: murB (HC231_22460). Alternatively: UDP-N-acetylmuramate + NADP+ <=> UDP-N-acetyl-3-(1-carboxyvinyl)-D-glucosamine + NADPH + H+ (R03192, EC 1.3.1.98). Catalysed by UDP-N-acetylmuramate dehydrogenase: murB.

UDP-Glc biosynthesis, Glc => UDP-Glc (module M00549, complete in this genome)
(1) alpha-D-Glucose => alpha-D-Glucose 6-phosphate. ATP + alpha-D-Glucose <=> ADP + alpha-D-Glucose 6-phosphate (R01786, EC 2.7.1.2). Catalysed by glucokinase: glk (HC231_00195).
(2) alpha-D-Glucose 6-phosphate <=> D-Glucose 1-phosphate. D-Glucose 1-phosphate <=> alpha-D-Glucose 6-phosphate (R00959, EC 5.4.2.2). Catalysed by phosphoglucomutase: pgm (HC231_16635).
(3) D-Glucose 1-phosphate <=> UDP-glucose. UTP + D-Glucose 1-phosphate <=> Diphosphate + UDP-glucose (R00289, EC 2.7.7.9). Catalysed by UTP--glucose-1-phosphate uridylyltransferase: HC231_16155, galU (HC231_10670).

UDP-Gal biosynthesis, Gal => UDP-Gal (module M00554, complete in this genome)
(1) alpha-D-Galactose => alpha-D-Galactose 1-phosphate. ATP + alpha-D-Galactose <=> ADP + alpha-D-Galactose 1-phosphate (R01092, EC 2.7.1.6). Catalysed by galactokinase: galK (HC231_06640).
(2) alpha-D-Galactose 1-phosphate <=> UDP-alpha-D-galactose. UDP-glucose + alpha-D-Galactose 1-phosphate <=> D-Glucose 1-phosphate + UDP-alpha-D-galactose (R00955, EC 2.7.7.12). Catalysed by UDPglucose--hexose-1-phosphate uridylyltransferase: galT (HC231_06635).

Further reactions
* 1,6-Anhydro-N-acetyl-beta-muramate => N-Acetylmuramic acid 6-phosphate. ATP + 1,6-Anhydro-N-acetyl-beta-muramate + H2O <=> ADP + N-Acetylmuramic acid 6-phosphate (R12755, EC 2.7.1.170). Catalysed by anhydro-N-acetylmuramic acid kinase: anmK (HC231_12125).
* UDP-glucose => UDP-glucuronate. UDP-glucose + H2O + 2 NAD+ <=> UDP-glucuronate + 2 NADH + 2 H+ (R00286, EC 1.1.1.22). Catalysed by UDPglucose 6-dehydrogenase: HC231_16180, HC231_18640.
* N-Acetyl-D-glucosamine => N-Acetyl-D-glucosamine 6-phosphate. ATP + N-Acetyl-D-glucosamine <=> ADP + N-Acetyl-D-glucosamine 6-phosphate (R01201, EC 2.7.1.59). Catalysed by N-acetylglucosamine kinase: nagK (HC231_13365).
* D-Fructose 6-phosphate <=> D-Mannose 6-phosphate. D-Mannose 6-phosphate <=> D-Fructose 6-phosphate (R00772, EC 5.3.1.8). Catalysed by mannose-6-phosphate isomerase: manA (HC231_10950).
* UDP-glucose <=> UDP-alpha-D-galactose (R00291, EC 5.1.3.2). Catalysed by UDP-glucose 4-epimerase: galE (HC231_16370).
* D-Glucosamine 6-phosphate => D-Fructose 6-phosphate. D-Glucosamine 6-phosphate + H2O <=> D-Fructose 6-phosphate + Ammonia (R00765, EC 3.5.99.6). Catalysed by glucosamine-6-phosphate deaminase: nagB (HC231_16680).
* UDP-N-acetyl-alpha-D-glucosamine <=> UDP-N-acetyl-D-mannosamine (R00420, EC 5.1.3.14). Catalysed by UDP-N-acetylglucosamine 2-epimerase (non-hydrolysing): wecB (HC231_01285).
* N-Acetyl-D-glucosamine 6-phosphate => D-Glucosamine 6-phosphate. N-Acetyl-D-glucosamine 6-phosphate + H2O <=> D-Glucosamine 6-phosphate + Acetate (R02059, EC 3.5.1.25). Catalysed by N-acetylglucosamine-6-phosphate deacetylase: nagA (HC231_16685).
* N-Acetyl-D-glucosamine => N-Acetyl-D-glucosamine 6-phosphate. Protein N(pi)-phospho-L-histidine + N-Acetyl-D-glucosamine <=> Protein histidine + N-Acetyl-D-glucosamine 6-phosphate (R05199, EC 2.7.1.193). Catalysed by sugar PTS system EIIA component: crr (HC231_19010); N-acetylglucosamine PTS system EIICBA or EIICB component: HC231_16675.
* Chitobiose => N-Acetyl-D-glucosamine. Chitobiose + H2O <=> 2 N-Acetyl-D-glucosamine (R00022, EC 3.2.1.52). Catalysed by beta-N-acetylhexosaminidase: nagZ (HC231_13440).
* N-Acetylmuramic acid 6-phosphate <=> N-Acetyl-D-glucosamine 6-phosphate. (R)-Lactate + N-Acetyl-D-glucosamine 6-phosphate <=> N-Acetylmuramic acid 6-phosphate + H2O (R08555, EC 4.2.1.126). Catalysed by N-acetylmuramic acid 6-phosphate etherase: murQ (HC231_15690).
* N-Acetylmuramate => N-Acetylmuramic acid 6-phosphate. N-Acetylmuramate + Protein N(pi)-phospho-L-histidine <=> N-Acetylmuramic acid 6-phosphate + Protein histidine (R08559, EC 2.7.1.192). Catalysed by sugar PTS system EIIA component: crr; N-acetylmuramic acid PTS system EIICB component: murP (HC231_15685).
* alpha-D-Glucose 6-phosphate <=> beta-D-Fructose 6-phosphate (R02740, EC 5.3.1.9). Catalysed by glucose-6-phosphate isomerase: pgi (HC231_02510); glucose-6-phosphate isomerase, archaeal: HC231_15495, HC231_15500.
* alpha-D-Glucose 6-phosphate <=> D-Fructose 6-phosphate (R13199, EC 5.3.1.9). Catalysed by glucose-6-phosphate isomerase: pgi; glucose-6-phosphate isomerase, archaeal: HC231_15495, HC231_15500.
* D-Glucose 1-phosphate <=> ADP-glucose. ATP + D-Glucose 1-phosphate <=> Diphosphate + ADP-glucose (R00948, EC 2.7.7.27). Catalysed by glucose-1-phosphate adenylyltransferase: glgC (HC231_01705).
* Arabinan => L-Arabinose. Arabinan + H2O <=> Arabinan + L-Arabinose (R01762, EC 3.2.1.55). Catalysed by alpha-L-arabinofuranosidase: HC231_03685.
* D-Mannose => D-Mannose 6-phosphate. Protein N(pi)-phospho-L-histidine + D-Mannose <=> Protein histidine + D-Mannose 6-phosphate (R02630, EC 2.7.1.191). Catalysed by mannose PTS system EIIA component: HC231_15475; mannose PTS system EIIAB component: manX (HC231_10375); mannose PTS system EIIC component: HC231_15485, HC231_20170, HC231_10370; mannose PTS system EIID component: HC231_20175, HC231_10365.
* D-Fructose => D-Fructose 6-phosphate. ATP + D-Fructose <=> ADP + D-Fructose 6-phosphate (R00760, EC 2.7.1.4). Catalysed by fructokinase: HC231_21390, HC231_11905.
* D-Glucose => alpha-D-Glucose 6-phosphate. Protein N(pi)-phospho-L-histidine + D-Glucose <=> Protein histidine + alpha-D-Glucose 6-phosphate (R02738, EC 2.7.1.199). Catalysed by sugar PTS system EIIA component: crr; glucose PTS system EIICB or EIICBA component: ptsG (HC231_13470); maltose/glucose PTS system EIICB component: HC231_04135, HC231_06030, HC231_11995.

Other genes on the map
* wecC (HC231_01290): UDP-N-acetyl-D-mannosamine dehydrogenase [K02472; EC 1.1.1.336]
* arnA (HC231_18665): bifunctional UDP-4-amino-4-deoxy-L-arabinose formyltransferase/UDP-glucuronic acid oxidase ArnA [K10011; EC 2.1.2.13, 1.1.1.305]
* arnB (HC231_18675): UDP-4-amino-4-deoxy-L-arabinose aminotransferase [K07806; EC 2.6.1.87]
* arnC (HC231_18670): undecaprenyl-phosphate 4-deoxy-4-formamido-L-arabinose transferase [K10012; EC 2.4.2.53]
* HC231_18660: 4-deoxy-4-formamido-L-arabinose-phosphoundecaprenol deformylase [K13014; EC 3.5.1.-]

Modules complete in this genome
* UDP-Glc biosynthesis, Glc => UDP-Glc (M00549)
* UDP-Gal biosynthesis, Gal => UDP-Gal (M00554)
* UDP-GlcNAc biosynthesis, prokaryotes, Fru-6P => UDP-GlcNAc (M00909)
* UDP-MurNAc biosynthesis, Fru-6P => UDP-MurNAc (M00995)
